Transport in Chondromyces crocatus Cm c5
Subsystem of EMBL GEMs Chondromyces crocatus Cm c5, a genome-scale metabolic model of Chondromyces crocatus Cm c5. It holds 52 reactions and 31 genes.
The model file names no subsystems; reactions are grouped by the subsystem or pathway that their identifiers have in BiGG, VMH, KEGG or MetaCyc, so a group may be only a fragment of its pathway.

1. 2 Phosphoglycolate transport inout via proton symport
   H+ [extracellular space] + 2-Phosphoglycolate [extracellular space] <=> 2-Phosphoglycolate [cytosol] + H+ [cytosol]

2. Acetoin transport via ABC system
   ATP [cytosol] + H2O [cytosol] + R Acetoin [extracellular space] => ADP [cytosol] + H+ [cytosol] + Phosphate [cytosol] + R Acetoin [cytosol]

3. L aspartate reversible transport via proton symport
   L-Aspartate [extracellular space] + H+ [extracellular space] <=> L-Aspartate [cytosol] + H+ [cytosol]
   Genes: WP_082363440.1

4. Calcium efflux  via ABC system, EC 3.6.3, 3.6.3.8
   ATP [cytosol] + Calcium [cytosol] + H2O [cytosol] => ADP [cytosol] + H+ [cytosol] + Phosphate [cytosol] + Calcium [extracellular space]
   Genes: WP_082362543.1

5. Cadmium transport out via ABC system, EC 3.6.3.46
   ATP [cytosol] + Cadmium [cytosol] + H2O [cytosol] => ADP [cytosol] + H+ [cytosol] + Phosphate [cytosol] + Cadmium [extracellular space]
   Genes: WP_050432498.1

6. Cadminum transport out via antiport
   Cadmium [cytosol] + H+ [extracellular space] + Potassium [extracellular space] => H+ [cytosol] + Potassium [cytosol] + Cadmium [extracellular space]
   Genes: WP_050429289.1

7. Citrate transport in via Ni complex
   Citrate [extracellular space] + H+ [extracellular space] + Nickel [extracellular space] => Citrate [cytosol] + H+ [cytosol] + Nickel [cytosol]

8. Citrate transport in via Co complex
   Citrate [extracellular space] + Co2+ [extracellular space] + H+ [extracellular space] => Citrate [cytosol] + Co2+ [cytosol] + H+ [cytosol]

9. Diacetyl transport out via proton antiport
   H+ [extracellular space] + Diacetyl [cytosol] => H+ [cytosol] + Diacetyl [extracellular space]

10. Dextrin transport in via proton symport
   H+ [extracellular space] + Dextrin [extracellular space] => H+ [cytosol] + Dextrin [cytosol]

11. Iron (II) transport via ABC system
   ATP [cytosol] + H2O [cytosol] + Fe2+ [extracellular space] => ADP [cytosol] + Fe2+ [cytosol] + H+ [cytosol] + Phosphate [cytosol]
   Genes: WP_050432906.1 or WP_050434752.1 or (WP_050434060.1 and WP_050435704.1)

12. Iron (III) transport via ABC system, EC 3.6.3.30
   ATP [cytosol] + H2O [cytosol] + Fe3+ [extracellular space] => ADP [cytosol] + Fe3+ [cytosol] + H+ [cytosol] + Phosphate [cytosol]
   Genes: WP_050434060.1 and WP_050435704.1

13. D-fructose transport via PEP:Pyr PTS
   Phosphoenolpyruvate [cytosol] + D-Fructose [extracellular space] => D-Fructose 1-phosphate [cytosol] + Pyruvate [cytosol]
   Genes: WP_050431270.1

14. D galactose transport in via proton symport
   D-Galactose [extracellular space] + H+ [extracellular space] => D-Galactose [cytosol] + H+ [cytosol]
   Genes: WP_050428637.1

15. D-glucose transport via ABC system, EC 3.6.3.17
   ATP [cytosol] + H2O [cytosol] + D-Glucose [extracellular space] => ADP [cytosol] + D-Glucose [cytosol] + H+ [cytosol] + Phosphate [cytosol]
   Genes: WP_050429422.1 and WP_050429867.1 and WP_050435784.1

16. D-gluconate transport via proton symport, reversible
   D-Gluconate [extracellular space] + H+ [extracellular space] <=> D-Gluconate [cytosol] + H+ [cytosol]
   Genes: WP_050432493.1

17. Glucan transport via ATP transporter
   ATP [cytosol] + H2O [cytosol] + Beta-1,3/1,4-glucan (Barley, n=6, Glc beta1->3,4 Glc) [extracellular space] => ADP [cytosol] + H+ [cytosol] + Phosphate [cytosol] + Beta-1,3/1,4-glucan (Barley, n=6, Glc beta1->3,4 Glc) [cytosol]

18. Glucan transport via ATP transporter
   ATP [cytosol] + H2O [cytosol] + Beta-1,3/1,4-glucan (Barley, n=4, Glc beta1->3,4 Glc) [extracellular space] => ADP [cytosol] + H+ [cytosol] + Phosphate [cytosol] + Beta-1,3/1,4-glucan (Barley, n=4, Glc beta1->3,4 Glc) [cytosol]

19. L glutamate transport via proton symport  reversible
   L-Glutamate [extracellular space] + H+ [extracellular space] <=> L-Glutamate [cytosol] + H+ [cytosol]
   Genes: WP_082363440.1

20. Na+/glutamate symport
   L-Glutamate [extracellular space] + Sodium [extracellular space] => L-Glutamate [cytosol] + Sodium [cytosol]
   Genes: WP_082363440.1

21. Glycerol 3 phosphate transport in via proton symport
   Glycerol 3-phosphate [extracellular space] + H+ [extracellular space] => Glycerol 3-phosphate [cytosol] + H+ [cytosol]
   Genes: WP_050429877.1

22. Glycine betaine transport via proton symport, reversible
   Glycine betaine [extracellular space] + H+ [extracellular space] <=> Glycine betaine [cytosol] + H+ [cytosol]

23. Glycerol-3-phosphate : phosphate antiporter
   Phosphate [cytosol] + Glycerol 3-phosphate [extracellular space] => Glycerol 3-phosphate [cytosol] + Phosphate [extracellular space]
   Genes: WP_050429877.1 or WP_050435216.1

24. Mercury transport
   Hg2+ [extracellular space] <=> Hg2+ [cytosol]
   Genes: WP_050432276.1

25. L histidine reversible transport via proton symport
   H+ [extracellular space] + L-Histidine [extracellular space] <=> H+ [cytosol] + L-Histidine [cytosol]

26. Maltose transport via ABC system, EC 3.6.3.19
   ATP [cytosol] + H2O [cytosol] + Maltose [extracellular space] => ADP [cytosol] + H+ [cytosol] + Maltose [cytosol] + Phosphate [cytosol]
   Genes: WP_050429422.1 and WP_050429867.1 and WP_050435784.1

27. MALTHPabc
   ATP [cytosol] + H2O [cytosol] + Maltoheptaose [extracellular space] => ADP [cytosol] + H+ [cytosol] + Maltoheptaose [cytosol] + Phosphate [cytosol]
   Genes: WP_050429422.1 and WP_050429867.1 and WP_050435784.1

28. D-mannose transport via PEP:Pyr PTS
   Phosphoenolpyruvate [cytosol] + D-Mannose [extracellular space] => D-Mannose 6-phosphate [cytosol] + Pyruvate [cytosol]
   Genes: WP_050431270.1

29. L-methionine transport via ABC system
   ATP [cytosol] + H2O [cytosol] + L-Methionine [extracellular space] => ADP [cytosol] + H+ [cytosol] + L-Methionine [cytosol] + Phosphate [cytosol]
   Genes: WP_050429946.1 and WP_050429947.1 and WP_050429948.1

30. Magnesium transport via ABC system, EC 3.6.3.2
   ATP [cytosol] + H2O [cytosol] + Magnesium [extracellular space] => ADP [cytosol] + H+ [cytosol] + Magnesium [cytosol] + Phosphate [cytosol]
   Genes: WP_050431011.1

31. Magnesium transport in/out via permease (no H+)
   Magnesium [extracellular space] => Magnesium [cytosol]
   Genes: WP_050428581.1

32. Manganese transport via ABC system, EC 3.6.3.35
   ATP [cytosol] + H2O [cytosol] + Mn2+ [extracellular space] => ADP [cytosol] + H+ [cytosol] + Mn2+ [cytosol] + Phosphate [cytosol]

33. Sodium proton antiporter (H:NA is 2)
   Sodium [cytosol] + 2 H+ [extracellular space] => 2 H+ [cytosol] + Sodium [extracellular space]
   Genes: WP_050432676.1

34. Nitrite transport in via proton symport, reversible
   H+ [extracellular space] + Nitrite [extracellular space] <=> H+ [cytosol] + Nitrite [cytosol]

35. Nitrate transport in via proton symport
   Nitrate [cytosol] + H+ [extracellular space] => H+ [cytosol] + Nitrate [extracellular space]

36. O-antigen unit (O5) translocase
   H+ [periplasm] + Undecaprenyl diphosphate galactose-rhamnose-mannose-abequose-acetyl [cytosol] => H+ [cytosol] + Undecaprenyl diphosphate galactose-rhamnose-mannose-abequose-acetyl [periplasm]

37. O-antigen unit (O5) translocase
   Undecaprenyl diphosphate galactose-rhamnose-mannose-abequose-acetyl [periplasm] => Undecaprenyl diphosphate galactose-rhamnose-mannose-abequose-acetyl [extracellular space]

38. Pdima translocase
   Phthiocerol dimycocerosate A (Mtb) [cytosol] => Phthiocerol dimycocerosate A (Mtb) [extracellular space]

39. Phosphate transport via ABC system, EC 3.6.3.27
   ATP [cytosol] + H2O [cytosol] + Phosphate [extracellular space] => ADP [cytosol] + H+ [cytosol] + 2 Phosphate [cytosol]
   Genes: WP_050433230.1

40. Putrescine transport via ABC system, EC 3.6.3.31
   ATP [cytosol] + H2O [cytosol] + Putrescine [extracellular space] => ADP [cytosol] + H+ [cytosol] + Phosphate [cytosol] + Putrescine [cytosol]
   Genes: WP_050429428.1 and WP_050429429.1 and WP_050429430.1 and WP_050429431.1

41. D-ribose transport via ABC system, EC 3.6.3.17
   ATP [cytosol] + H2O [cytosol] + D-Ribose [extracellular space] => ADP [cytosol] + H+ [cytosol] + Phosphate [cytosol] + D-Ribose [cytosol]
   Genes: WP_050429422.1 and WP_050429867.1 and WP_050435784.1

42. Sulfate transport in via proton symport
   H+ [extracellular space] + Sulfate [extracellular space] => H+ [cytosol] + Sulfate [cytosol]
   Genes: WP_082362594.1

43. Spermidine transport via ABC system, EC 3.6.3.31
   ATP [cytosol] + H2O [cytosol] + Spermidine [extracellular space] => ADP [cytosol] + H+ [cytosol] + Phosphate [cytosol] + Spermidine [cytosol]
   Genes: WP_050429428.1 and WP_050429429.1 and WP_050429430.1 and WP_050429431.1

44. Sulfur diffusion
   Sulfur [extracellular space] <=> Sulfur [cytosol]
   Genes: none (spontaneous)

45. Trehalose  transport via ABC system
   ATP [cytosol] + H2O [cytosol] + Trehalose [extracellular space] => ADP [cytosol] + H+ [cytosol] + Phosphate [cytosol] + Trehalose [cytosol]
   Genes: WP_050429422.1 and WP_050429867.1 and WP_050435784.1

46. L tryptophan reversible transport via proton symport
   H+ [extracellular space] + L-Tryptophan [extracellular space] <=> H+ [cytosol] + L-Tryptophan [cytosol]

47. Urate permease
   H+ [extracellular space] + Urate [extracellular space] <=> H+ [cytosol] + Urate [cytosol]

48. D-xylose transport via ABC system
   ATP [cytosol] + H2O [cytosol] + D-Xylose [extracellular space] => ADP [cytosol] + H+ [cytosol] + Phosphate [cytosol] + D-Xylose [cytosol]
   Genes: WP_050429422.1 and WP_050429867.1 and WP_050435784.1

49. Citrate transport in via Zn complex
   Citrate [extracellular space] + H+ [extracellular space] + Zinc [extracellular space] => Citrate [cytosol] + H+ [cytosol] + Zinc [cytosol]

50. Zinc transport out via antiport
   Zinc [cytosol] + H+ [extracellular space] + Potassium [extracellular space] => H+ [cytosol] + Potassium [cytosol] + Zinc [extracellular space]
   Genes: WP_050429289.1

51. Copper transport via ABC system, EC 3.6.3.4
   ATP [cytosol] + H2O [cytosol] + Cu2+ [extracellular space] => ADP [cytosol] + Cu2+ [cytosol] + H+ [cytosol] + Phosphate [cytosol]
   Genes: WP_050432136.1

52. Copper export via ATPase, EC 3.6.3.4
   ATP [cytosol] + Cu2+ [cytosol] + H2O [cytosol] => ADP [cytosol] + H+ [cytosol] + Phosphate [cytosol] + Cu2+ [extracellular space]
   Genes: WP_050432136.1 or WP_050432498.1 or WP_063796621.1

Genes: WP_082363440.1, WP_082362543.1, WP_050432498.1, WP_050429289.1, WP_050432136.1, WP_063796621.1, WP_050432906.1, WP_050434752.1, WP_050434060.1, WP_050435704.1, WP_050431270.1, WP_050428637.1, WP_050429422.1, WP_050429867.1, WP_050435784.1, WP_050432493.1, WP_050429877.1, WP_050435216.1, WP_050432276.1, WP_050429946.1, WP_050429947.1, WP_050429948.1, WP_050431011.1, WP_050428581.1, WP_050432676.1, WP_050433230.1, WP_050429428.1, WP_050429429.1, WP_050429430.1, WP_050429431.1, WP_082362594.1